Organism: Zea mays
Source: MapMan bin assignment (PLAZA 5.0)

Subunit alpha (2):
LOC103630297, LOC100281701

Subunit beta (4):
LOC100280498 LOC103629384 LOC103633537 LOC542185

MapMan bin: Photosynthesis > calvin cycle > ribulose-1,5-bisphosphat carboxylase/oxygenase (RuBisCo) activity > RuBisCo assembly > CPN60 chaperonin heterodimer
Identifier: 1.2.1.2.1
Parent bin: Photosynthesis > calvin cycle > ribulose-1,5-bisphosphat carboxylase/oxygenase (RuBisCo) activity > RuBisCo assembly
Child terms with annotated genes: Photosynthesis > calvin cycle > ribulose-1,5-bisphosphat carboxylase/oxygenase (RuBisCo) activity > RuBisCo assembly > CPN60 chaperonin heterodimer > subunit alpha (2); Photosynthesis > calvin cycle > ribulose-1,5-bisphosphat carboxylase/oxygenase (RuBisCo) activity > RuBisCo assembly > CPN60 chaperonin heterodimer > subunit beta (4)
